Organism: Brassica oleracea
Source: MapMan bin assignment (PLAZA 5.0)

Genes assigned to this bin (2):
- BolC5t29379H
- BolC8t52546H

MapMan bin: Cell cycle organisation > DNA replication > maturation > DNA ligase (LIG1)
Identifier: 13.2.4.3
Parent bin: Cell cycle organisation > DNA replication > maturation
